Organism: Raphanus raphanistrum
Source: PlantRegMap (part 1 of 2)
Method: promoter scan with the factor's binding motif, no further support

Genes with the motif in their promoter (3038):
RrC10008_p1, RrC1000_p1, RrC1000_p2, RrC10019_p1, RrC10028_p1, RrC1003_p7, RrC10044_p2, RrC1005_p2, RrC10079_p5, RrC1007_p4, RrC10090_p1, RrC10108_p3, RrC10116_p1, RrC10125_p1, RrC10127_p4, RrC1013_p6, RrC1013_p7, RrC1014_p2, RrC10173_p1, RrC10181_p1, RrC10185_p2, RrC1018_p2, RrC1018_p4, RrC10194_p2, RrC1020_p2,
RrC1020_p4, RrC1022_p1, RrC10233_p1, RrC10237_p1, RrC10244_p1, RrC10253_p1, RrC10253_p2, RrC10259_p2, RrC1025_p3, RrC1025_p4, RrC10265_p1, RrC1026_p3, RrC1026_p4, RrC10274_p1, RrC10293_p1, RrC1029_p2, RrC102_p12, RrC102_p2, RrC102_p4, RrC102_p6, RrC102_p7, RrC10305_p1, RrC1030_p1, RrC1030_p4, RrC10316_p1,
RrC1033_p1, RrC1033_p6, RrC10342_p1, RrC10345_p1, RrC10347_p1, RrC10348_p1, RrC10350_p1, RrC1035_p3, RrC10367_p1, RrC1036_p4, RrC1036_p5, RrC10376_p3, RrC1037_p5, RrC1038_p5, RrC10390_p1, RrC1039_p4, RrC10405_p1, RrC10405_p2, RrC10420_p1, RrC10422_p1, RrC10438_p2, RrC1044_p2, RrC10457_p1, RrC10462_p1, RrC1046_p5,
RrC10484_p4, RrC10490_p1, RrC1049_p1, RrC1049_p6, RrC1050_p4, RrC1051_p2, RrC1051_p4, RrC1051_p5, RrC10520_p1, RrC10528_p1, RrC10550_p1, RrC10551_p1, RrC10583_p1, RrC10612_p1, RrC1061_p3, RrC1061_p6, RrC10626_p2, RrC10630_p1, RrC10637_p1, RrC10649_p1, RrC10654_p3, RrC10658_p3, RrC10678_p1, RrC10679_p1, RrC106_p2,
RrC10700_p2, RrC10706_p2, RrC1071_p2, RrC10720_p1, RrC10727_p1, RrC10733_p1, RrC1073_p2, RrC10753_p1, RrC10770_p1, RrC1077_p3, RrC10780_p1, RrC1078_p2, RrC10803_p1, RrC1082_p1, RrC10838_p2, RrC1083_p1, RrC10843_p1, RrC1086_p2, RrC1087_p3, RrC10882_p1, RrC10883_p2, RrC1088_p5, RrC10895_p1, RrC10896_p2, RrC10913_p2,
RrC1092_p2, RrC1092_p3, RrC10935_p1, RrC1093_p1, RrC1093_p2, RrC1093_p3, RrC1095_p4, RrC10971_p2, RrC1097_p3, RrC10993_p1, RrC10998_p3, RrC1099_p3, RrC1099_p5, RrC1100_p3, RrC1101_p2, RrC11030_p3, RrC1103_p2, RrC11043_p2, RrC11044_p1, RrC11051_p1, RrC1105_p2, RrC1106_p6, RrC11084_p1, RrC11096_p1, RrC110_p4,
RrC11100_p1, RrC11117_p1, RrC11122_p1, RrC11126_p1, RrC11148_p3, RrC1115_p4, RrC1117_p1, RrC11186_p1, RrC11189_p1, RrC111_p1, RrC111_p10, RrC111_p3, RrC1120_p2, RrC11210_p2, RrC11222_p2, RrC11248_p1, RrC1124_p5, RrC11259_p2, RrC1125_p3, RrC11277_p1, RrC11281_p1, RrC11282_p2, RrC1128_p6, RrC11310_p1, RrC11311_p1,
RrC11320_p4, RrC11330_p1, RrC11332_p1, RrC1133_p1, RrC1134_p1, RrC1135_p1, RrC11385_p2, RrC11388_p1, RrC11400_p1, RrC11415_p2, RrC11426_p1, RrC11431_p1, RrC11446_p1, RrC1145_p2, RrC1147_p2, RrC11482_p1, RrC1148_p4, RrC1148_p7, RrC11491_p1, RrC11494_p2, RrC114_p3, RrC1150_p2, RrC11510_p1, RrC11514_p1, RrC11528_p1,
RrC1152_p2, RrC1152_p3, RrC1152_p5, RrC11530_p1, RrC1153_p6, RrC11541_p2, RrC1154_p3, RrC11552_p2, RrC1156_p6, RrC11574_p3, RrC11580_p1, RrC11598_p1, RrC1159_p3, RrC115_p2, RrC11614_p1, RrC11624_p1, RrC1165_p6, RrC1168_p1, RrC11700_p2, RrC11708_p2, RrC11712_p1, RrC11713_p1, RrC1171_p1, RrC1173_p2, RrC11741_p2,
RrC11750_p1, RrC11777_p1, RrC11795_p1, RrC117_p1, RrC117_p5, RrC11800_p1, RrC11812_p1, RrC1181_p4, RrC1182_p2, RrC1183_p1, RrC1183_p3, RrC1184_p3, RrC1184_p4, RrC11855_p1, RrC1186_p2, RrC11872_p1, RrC11872_p2, RrC11885_p2, RrC11909_p2, RrC1190_p2, RrC11914_p1, RrC1192_p2, RrC1192_p4, RrC11935_p2, RrC11937_p2,
RrC11947_p2, RrC11958_p1, RrC11958_p2, RrC1195_p1, RrC1196_p4, RrC11971_p1, RrC11987_p1, RrC1198_p5, RrC1198_p6, RrC11993_p2, RrC11_p12, RrC11_p9, RrC1200_p7, RrC12033_p3, RrC12036_p1, RrC12045_p1, RrC1205_p1, RrC1206_p2, RrC1206_p3, RrC1206_p4, RrC12070_p1, RrC12073_p2, RrC12092_p1, RrC12102_p1, RrC12106_p2,
RrC12117_p1, RrC12120_p1, RrC12146_p2, RrC1214_p1, RrC1214_p2, RrC12181_p1, RrC12199_p2, RrC121_p1, RrC121_p4, RrC121_p6, RrC12216_p1, RrC12217_p2, RrC12230_p1, RrC12231_p4, RrC12231_p5, RrC12275_p1, RrC12283_p3, RrC12310_p1, RrC12312_p1, RrC12321_p1, RrC12333_p2, RrC12336_p2, RrC1233_p8, RrC1234_p1, RrC1234_p4,
RrC1235_p4, RrC1236_p2, RrC12371_p1, RrC12379_p1, RrC12396_p2, RrC1239_p4, RrC123_p1, RrC12401_p1, RrC12402_p1, RrC12402_p2, RrC12418_p1, RrC12439_p1, RrC1243_p1, RrC1244_p3, RrC1245_p1, RrC1246_p6, RrC12477_p1, RrC12480_p1, RrC12488_p1, RrC12490_p2, RrC1250_p1, RrC12510_p3, RrC12512_p1, RrC12520_p1, RrC1252_p2,
RrC12540_p1, RrC12540_p2, RrC12549_p2, RrC1254_p1, RrC12555_p1, RrC12555_p2, RrC1257_p3, RrC125_p4, RrC125_p8, RrC12605_p1, RrC12638_p2, RrC12641_p1, RrC12645_p2, RrC1267_p1, RrC1268_p4, RrC12690_p2, RrC126_p1, RrC126_p5, RrC126_p7, RrC12700_p1, RrC1271_p4, RrC12742_p1, RrC12757_p3, RrC12761_p3, RrC12783_p1,
RrC127_p3, RrC12803_p2, RrC1280_p5, RrC1281_p4, RrC1282_p4, RrC1282_p5, RrC1284_p7, RrC12857_p1, RrC12884_p1, RrC12888_p2, RrC128_p10, RrC128_p11, RrC128_p2, RrC128_p3, RrC128_p5, RrC12960_p1, RrC1299_p4, RrC1300_p1, RrC13028_p2, RrC13029_p1, RrC1302_p5, RrC13033_p1, RrC13064_p2, RrC130_p4, RrC13100_p1,
RrC1310_p6, RrC13111_p1, RrC13118_p1, RrC1311_p3, RrC13129_p1, RrC1313_p4, RrC13149_p2, RrC13155_p1, RrC1315_p3, RrC13165_p2, RrC1317_p4, RrC1318_p6, RrC13190_p1, RrC131_p8, RrC13205_p1, RrC13208_p2, RrC13229_p1, RrC13239_p1, RrC13242_p1, RrC13259_p2, RrC13267_p1, RrC1326_p2, RrC1326_p3, RrC1328_p6, RrC1333_p5,
RrC1334_p6, RrC13350_p1, RrC1336_p1, RrC1336_p2, RrC13376_p1, RrC13378_p1, RrC1337_p5, RrC13382_p1, RrC13402_p2, RrC1340_p5, RrC1344_p4, RrC13466_p3, RrC13472_p2, RrC1350_p1, RrC13510_p1, RrC13522_p1, RrC1352_p2, RrC13538_p1, RrC13547_p1, RrC13554_p1, RrC1356_p2, RrC1357_p2, RrC13595_p2, RrC1359_p2, RrC135_p5,
RrC13606_p1, RrC1362_p5, RrC13634_p1, RrC1364_p1, RrC1364_p5, RrC13658_p1, RrC13663_p1, RrC13664_p1, RrC13667_p1, RrC1366_p4, RrC13671_p1, RrC1369_p2, RrC136_p9, RrC13701_p1, RrC1370_p3, RrC13721_p1, RrC1372_p6, RrC13761_p1, RrC13789_p1, RrC1379_p2, RrC13806_p1, RrC1382_p4, RrC1383_p1, RrC1383_p5, RrC1384_p2,
RrC13851_p1, RrC13862_p2, RrC13873_p1, RrC13886_p2, RrC1388_p1, RrC13891_p1, RrC13891_p2, RrC13897_p1, RrC1389_p3, RrC138_p2, RrC1390_p2, RrC1390_p3, RrC1390_p4, RrC13928_p1, RrC13969_p2, RrC13980_p1, RrC139_p4, RrC13_p10, RrC13_p11, RrC1401_p4, RrC1402_p4, RrC14034_p1, RrC14065_p2, RrC1406_p5, RrC14072_p1,
RrC1407_p4, RrC14090_p1, RrC1409_p1, RrC140_p5, RrC14104_p2, RrC14123_p2, RrC14127_p2, RrC1412_p2, RrC1412_p3, RrC14140_p1, RrC1415_p3, RrC14168_p2, RrC14191_p2, RrC14200_p1, RrC14207_p1, RrC1420_p2, RrC1420_p3, RrC14215_p2, RrC14237_p1, RrC14270_p1, RrC14273_p1, RrC1427_p1, RrC14285_p1, RrC14287_p2, RrC14297_p1,
RrC142_p6, RrC142_p8, RrC14309_p1, RrC1431_p3, RrC14324_p2, RrC14327_p2, RrC1432_p5, RrC14358_p1, RrC1435_p4, RrC14373_p1, RrC1439_p1, RrC143_p6, RrC1440_p1, RrC14426_p1, RrC14432_p2, RrC14433_p1, RrC14436_p1, RrC1443_p6, RrC14441_p1, RrC14458_p1, RrC1445_p2, RrC1448_p1, RrC1450_p3, RrC1450_p6, RrC14514_p1,
RrC14530_p1, RrC14542_p1, RrC14546_p1, RrC14570_p1, RrC14588_p1, RrC14626_p1, RrC14648_p1, RrC14652_p1, RrC14656_p1, RrC14656_p2, RrC14686_p1, RrC146_p2, RrC1472_p1, RrC1472_p4, RrC14741_p2, RrC14743_p1, RrC1476_p2, RrC1476_p5, RrC14771_p1, RrC14779_p2, RrC1477_p1, RrC14786_p1, RrC1479_p1, RrC14827_p1, RrC14827_p2,
RrC14849_p1, RrC14880_p1, RrC14897_p2, RrC1490_p5, RrC1491_p1, RrC1491_p2, RrC14925_p1, RrC14929_p1, RrC1492_p1, RrC1492_p3, RrC14937_p1, RrC14948_p1, RrC14959_p1, RrC1495_p3, RrC14960_p1, RrC14967_p1, RrC14970_p1, RrC1497_p1, RrC14990_p2, RrC14_p1, RrC14_p15, RrC15012_p1, RrC15014_p2, RrC15031_p2, RrC1504_p5,
RrC1508_p1, RrC1508_p4, RrC15095_p1, RrC15097_p2, RrC15127_p1, RrC15134_p2, RrC15145_p1, RrC1514_p4, RrC1516_p5, RrC1516_p6, RrC15175_p1, RrC15207_p1, RrC15209_p1, RrC1522_p1, RrC15230_p1, RrC1523_p2, RrC15245_p2, RrC15257_p2, RrC1525_p5, RrC15269_p1, RrC15281_p2, RrC15309_p2, RrC15312_p1, RrC15317_p1, RrC1531_p6,
RrC1534_p4, RrC15351_p1, RrC1535_p2, RrC1536_p1, RrC1537_p1, RrC1539_p4, RrC153_p8, RrC15406_p1, RrC15407_p1, RrC1543_p1, RrC15440_p1, RrC15448_p1, RrC1544_p5, RrC15452_p2, RrC15458_p1, RrC1545_p1, RrC1549_p4, RrC154_p10, RrC154_p9, RrC15515_p1, RrC15544_p1, RrC1554_p1, RrC15555_p1, RrC1555_p4, RrC15589_p1,
RrC15596_p1, RrC1560_p2, RrC15635_p1, RrC15646_p1, RrC15658_p1, RrC15661_p1, RrC15683_p1, RrC15687_p1, RrC15723_p1, RrC1572_p3, RrC15748_p2, RrC1574_p3, RrC1575_p6, RrC15765_p2, RrC15786_p1, RrC1579_p2, RrC1580_p4, RrC1583_p3, RrC1584_p3, RrC1585_p2, RrC1585_p3, RrC15895_p2, RrC1589_p3, RrC158_p5, RrC158_p6,
RrC1590_p1, RrC15910_p1, RrC15916_p1, RrC15928_p1, RrC15939_p2, RrC15946_p2, RrC159_p4, RrC15_p15, RrC15_p5, RrC16007_p1, RrC1605_p2, RrC1605_p4, RrC1605_p5, RrC16073_p1, RrC16076_p1, RrC16086_p1, RrC16090_p1, RrC1609_p6, RrC16107_p1, RrC16114_p1, RrC1612_p3, RrC16130_p1, RrC16143_p1, RrC16149_p1, RrC16193_p2,
RrC161_p5, RrC1620_p4, RrC16243_p1, RrC1627_p3, RrC16301_p1, RrC16312_p1, RrC1633_p3, RrC1635_p2, RrC16398_p2, RrC163_p6, RrC16422_p2, RrC1642_p2, RrC16446_p2, RrC16461_p1, RrC16464_p1, RrC16479_p2, RrC16490_p1, RrC16491_p1, RrC16497_p1, RrC16499_p1, RrC164_p6, RrC1654_p3, RrC1655_p1, RrC1656_p5, RrC16578_p1,
RrC1657_p3, RrC1659_p4, RrC16604_p1, RrC1660_p5, RrC1660_p6, RrC1660_p7, RrC16623_p2, RrC1662_p1, RrC1666_p2, RrC16696_p1, RrC16709_p1, RrC16758_p2, RrC16797_p1, RrC167_p8, RrC16806_p1, RrC1682_p4, RrC1682_p6, RrC16837_p2, RrC1686_p3, RrC168_p2, RrC1690_p3, RrC1690_p4, RrC16925_p1, RrC16966_p1, RrC16977_p1,
RrC1698_p4, RrC16992_p1, RrC16_p13, RrC17005_p1, RrC17019_p1, RrC1703_p2, RrC17074_p1, RrC1707_p2, RrC17086_p1, RrC1708_p3, RrC1709_p3, RrC17113_p1, RrC1711_p3, RrC17138_p2, RrC17150_p1, RrC1717_p4, RrC1717_p5, RrC17194_p1, RrC17196_p1, RrC1719_p4, RrC17203_p1, RrC1721_p6, RrC17244_p1, RrC17259_p3, RrC17264_p1,
RrC1729_p3, RrC17316_p1, RrC1731_p3, RrC17325_p2, RrC1735_p2, RrC17361_p1, RrC17364_p1, RrC17392_p2, RrC173_p12, RrC17411_p1, RrC1743_p4, RrC1744_p2, RrC17472_p1, RrC17472_p2, RrC1749_p1, RrC174_p4, RrC174_p6, RrC174_p7, RrC174_p8, RrC174_p9, RrC1750_p1, RrC17516_p1, RrC17518_p2, RrC17525_p1, RrC1755_p6,
RrC1756_p1, RrC1756_p2, RrC1757_p5, RrC1758_p7, RrC1758_p8, RrC17675_p1, RrC1768_p3, RrC17697_p2, RrC17712_p1, RrC17714_p2, RrC17717_p1, RrC17737_p1, RrC17737_p2, RrC1775_p3, RrC1777_p4, RrC1777_p5, RrC1778_p1, RrC1779_p1, RrC17816_p2, RrC17821_p2, RrC17834_p1, RrC17849_p2, RrC1784_p2, RrC17860_p1, RrC1787_p5,
RrC1789_p1, RrC1789_p6, RrC1791_p2, RrC1791_p3, RrC17922_p1, RrC17935_p1, RrC17951_p1, RrC17951_p2, RrC1795_p4, RrC17964_p1, RrC1798_p5, RrC17992_p1, RrC1799_p1, RrC179_p3, RrC18020_p1, RrC1802_p1, RrC1804_p4, RrC1805_p4, RrC18081_p1, RrC18090_p1, RrC180_p3, RrC1815_p5, RrC18180_p1, RrC1819_p1, RrC18221_p1,
RrC1822_p1, RrC1822_p3, RrC18255_p2, RrC18258_p1, RrC18258_p2, RrC1826_p3, RrC1827_p5, RrC18296_p1, RrC1829_p3, RrC1829_p6, RrC182_p5, RrC18310_p1, RrC18312_p1, RrC18312_p2, RrC18331_p1, RrC1835_p1, RrC1836_p6, RrC1837_p1, RrC1837_p2, RrC183_p7, RrC183_p8, RrC18423_p1, RrC1843_p1, RrC18456_p1, RrC1847_p2,
RrC18516_p1, RrC1851_p2, RrC1852_p7, RrC18537_p1, RrC1853_p7, RrC1856_p1, RrC1859_p6, RrC18612_p1, RrC1865_p1, RrC1865_p4, RrC18701_p1, RrC1878_p3, RrC18791_p1, RrC18792_p1, RrC1879_p3, RrC187_p6, RrC18805_p1, RrC1881_p6, RrC1883_p2, RrC18862_p1, RrC18868_p1, RrC1886_p1, RrC18878_p1, RrC1887_p1, RrC1887_p4,
RrC1889_p3, RrC188_p7, RrC18908_p1, RrC18921_p1, RrC18922_p1, RrC1894_p1, RrC18955_p1, RrC18961_p2, RrC1897_p3, RrC1897_p5, RrC18984_p2, RrC18998_p1, RrC18_p10, RrC18_p11, RrC18_p2, RrC19001_p1, RrC19007_p1, RrC1901_p2, RrC1904_p5, RrC19054_p1, RrC1905_p3, RrC19074_p1, RrC19087_p1, RrC190_p1, RrC19120_p1,
RrC19124_p1, RrC19125_p1, RrC1916_p1, RrC1919_p4, RrC191_p3, RrC19222_p1, RrC19224_p1, RrC19246_p2, RrC1927_p1, RrC192_p9, RrC1931_p1, RrC19320_p1, RrC1933_p3, RrC1936_p3, RrC19386_p1, RrC193_p2, RrC19400_p1, RrC1940_p3, RrC19442_p1, RrC1945_p4, RrC1946_p3, RrC1946_p4, RrC19479_p1, RrC1949_p1, RrC19508_p1,
RrC1950_p2, RrC1950_p3, RrC1953_p3, RrC1953_p4, RrC19564_p1, RrC1956_p6, RrC1958_p7, RrC19606_p1, RrC1962_p1, RrC1964_p2, RrC19651_p1, RrC19662_p1, RrC19684_p1, RrC1971_p2, RrC19732_p1, RrC19735_p1, RrC19747_p1, RrC19761_p2, RrC19766_p1, RrC19800_p2, RrC19803_p1, RrC1981_p5, RrC19842_p1, RrC1984_p3, RrC19905_p1,
RrC1990_p1, RrC19931_p1, RrC1993_p3, RrC1994_p2, RrC19977_p1, RrC1998_p1, RrC19991_p1, RrC19_p6, RrC1_p16, RrC1_p21, RrC1_p8, RrC20018_p1, RrC2001_p2, RrC2001_p5, RrC2003_p3, RrC2003_p6, RrC20059_p1, RrC20059_p2, RrC20069_p1, RrC20098_p1, RrC20104_p1, RrC201_p4, RrC2021_p4, RrC2024_p3, RrC20255_p1,
RrC202_p1, RrC2032_p1, RrC2036_p2, RrC2036_p3, RrC20376_p1, RrC20502_p1, RrC20507_p1, RrC2052_p2, RrC20531_p1, RrC2053_p3, RrC20541_p1, RrC2055_p6, RrC20577_p1, RrC20585_p1, RrC2058_p3, RrC20593_p1, RrC2059_p5, RrC2060_p5, RrC20619_p1, RrC2063_p1, RrC2067_p2, RrC2067_p5, RrC2068_p3, RrC2068_p4, RrC20718_p2,
RrC2073_p3, RrC2075_p1, RrC2075_p3, RrC2076_p2, RrC2083_p2, RrC2083_p3, RrC20849_p1, RrC20850_p1, RrC20858_p1, RrC2086_p3, RrC20870_p1, RrC2088_p1, RrC20897_p1, RrC2090_p1, RrC2090_p5, RrC2092_p5, RrC2093_p3, RrC2093_p4, RrC2095_p5, RrC2096_p4, RrC2097_p2, RrC209_p4, RrC209_p5, RrC209_p6, RrC2101_p2,
RrC2102_p4, RrC2105_p2, RrC21076_p1, RrC2107_p9, RrC2108_p2, RrC2108_p4, RrC21122_p1, RrC2114_p2, RrC2115_p4, RrC2117_p2, RrC2118_p3, RrC211_p6, RrC2121_p2, RrC21220_p1, RrC21224_p2, RrC2123_p2, RrC21256_p2, RrC21263_p1, RrC2126_p3, RrC21301_p2, RrC21317_p1, RrC21319_p1, RrC2131_p1, RrC2131_p2, RrC21327_p1,
RrC21342_p1, RrC2137_p4, RrC2137_p5, RrC21383_p1, RrC2138_p1, RrC213_p3, RrC213_p4, RrC21418_p1, RrC2141_p3, RrC21438_p1, RrC2144_p1, RrC2144_p2, RrC2146_p1, RrC2146_p5, RrC21476_p1, RrC2148_p2, RrC2149_p1, RrC21502_p1, RrC21521_p1, RrC21540_p1, RrC2155_p1, RrC21561_p1, RrC21561_p2, RrC21587_p1, RrC215_p1,
RrC21618_p1, RrC2161_p2, RrC21645_p1, RrC2167_p1, RrC21688_p1, RrC2172_p3, RrC21753_p1, RrC21789_p1, RrC21793_p1, RrC2181_p6, RrC21826_p1, RrC2183_p1, RrC2184_p1, RrC21883_p1, RrC2188_p3, RrC218_p1, RrC2190_p4, RrC2193_p2, RrC21948_p1, RrC2196_p2, RrC21973_p1, RrC2199_p1, RrC22003_p1, RrC2204_p2, RrC22060_p2,
RrC2206_p2, RrC2213_p2, RrC2213_p3, RrC2215_p3, RrC2218_p3, RrC22202_p1, RrC2222_p3, RrC22249_p1, RrC22249_p2, RrC22251_p1, RrC2227_p1, RrC2228_p1, RrC22350_p1, RrC22380_p1, RrC22393_p1, RrC223_p1, RrC22408_p1, RrC2241_p4, RrC2244_p2, RrC2245_p1, RrC2249_p1, RrC2249_p3, RrC2254_p2, RrC2254_p6, RrC225_p4,
RrC2260_p4, RrC2264_p1, RrC22654_p1, RrC2266_p2, RrC22675_p2, RrC2269_p2, RrC22732_p1, RrC227_p3, RrC22846_p1, RrC2287_p1, RrC2287_p3, RrC2287_p4, RrC2289_p1, RrC228_p10, RrC2290_p3, RrC22912_p1, RrC22913_p1, RrC2292_p6, RrC2293_p3, RrC2294_p1, RrC2296_p1, RrC2298_p2, RrC2299_p1, RrC229_p1, RrC22_p2,
RrC23021_p1, RrC2306_p1, RrC2307_p1, RrC2307_p2, RrC230_p1, RrC23120_p1, RrC2313_p4, RrC2315_p7, RrC23189_p1, RrC2318_p1, RrC231_p7, RrC231_p8, RrC23214_p1, RrC2321_p5, RrC2328_p1, RrC2331_p1, RrC2332_p4, RrC23351_p1, RrC2335_p3, RrC23368_p1, RrC23369_p1, RrC23385_p2, RrC23476_p1, RrC234_p6, RrC2353_p2,
RrC23556_p1, RrC23567_p1, RrC23589_p1, RrC23595_p1, RrC23600_p1, RrC2360_p1, RrC23642_p1, RrC2364_p2, RrC2364_p3, RrC2373_p3, RrC23751_p1, RrC23764_p1, RrC2377_p2, RrC2378_p4, RrC23803_p1, RrC2380_p3, RrC2381_p2, RrC2383_p2, RrC23848_p1, RrC2386_p1, RrC23894_p1, RrC2389_p1, RrC238_p4, RrC23904_p1, RrC23916_p1,
RrC2393_p5, RrC23940_p1, RrC2395_p4, RrC2397_p4, RrC23_p11, RrC23_p13, RrC23_p14, RrC23_p4, RrC24034_p1, RrC24061_p1, RrC2407_p5, RrC24090_p1, RrC240_p3, RrC24124_p1, RrC2412_p3, RrC2412_p4, RrC2418_p3, RrC24199_p1, RrC24234_p1, RrC2426_p1, RrC24282_p1, RrC24288_p1, RrC2430_p2, RrC2432_p1, RrC2432_p3,
RrC24347_p1, RrC2438_p2, RrC24395_p1, RrC243_p1, RrC2440_p2, RrC24424_p1, RrC2445_p5, RrC2445_p6, RrC2447_p1, RrC24489_p1, RrC244_p4, RrC2450_p2, RrC2452_p4, RrC24569_p1, RrC2458_p3, RrC2458_p6, RrC2461_p4, RrC24659_p1, RrC2469_p3, RrC246_p2, RrC246_p4, RrC246_p5, RrC24707_p1, RrC24713_p1, RrC2479_p2,
RrC247_p4, RrC2480_p2, RrC24813_p1, RrC2481_p3, RrC24825_p1, RrC2483_p3, RrC2490_p1, RrC2495_p2, RrC24972_p1, RrC249_p2, RrC249_p6, RrC249_p9, RrC24_p4, RrC2500_p1, RrC25034_p1, RrC2504_p2, RrC2506_p1, RrC250_p3, RrC250_p6, RrC2511_p2, RrC2512_p1, RrC251_p2, RrC2520_p3, RrC252_p3, RrC2534_p1,
RrC25365_p1, RrC2537_p4, RrC253_p1, RrC2542_p3, RrC2545_p3, RrC25463_p1, RrC25478_p1, RrC25493_p1, RrC25511_p2, RrC25524_p1, RrC25561_p1, RrC2556_p1, RrC2556_p2, RrC25570_p1, RrC25591_p1, RrC25596_p1, RrC255_p3, RrC25625_p1, RrC2562_p2, RrC2568_p1, RrC25694_p1, RrC25728_p1, RrC25730_p1, RrC2575_p1, RrC2575_p3,
RrC25768_p1, RrC2576_p1, RrC2579_p2, RrC257_p1, RrC257_p10, RrC257_p4, RrC2580_p2, RrC2582_p2, RrC2589_p2, RrC2589_p4, RrC258_p3, RrC2591_p1, RrC2592_p1, RrC2593_p3, RrC2595_p2, RrC259_p4, RrC2600_p2, RrC2600_p6, RrC2604_p2, RrC2604_p3, RrC26050_p1, RrC26091_p1, RrC26123_p1, RrC2612_p5, RrC2613_p1,
RrC2613_p6, RrC2615_p1, RrC2615_p3, RrC26193_p2, RrC26219_p1, RrC2630_p3, RrC26324_p1, RrC2632_p3, RrC26360_p1, RrC26376_p1, RrC26417_p1, RrC2643_p2, RrC2644_p2, RrC2646_p1, RrC2650_p2, RrC2650_p4, RrC26516_p1, RrC2651_p1, RrC2658_p1, RrC26605_p1, RrC2660_p2, RrC26613_p1, RrC2661_p1, RrC2663_p1, RrC26641_p1,
RrC26647_p1, RrC2671_p3, RrC2671_p4, RrC2674_p2, RrC26765_p1, RrC26860_p1, RrC2691_p1, RrC2691_p2, RrC2694_p4, RrC2697_p1, RrC27014_p1, RrC2705_p5, RrC2707_p1, RrC270_p3, RrC27111_p1, RrC2713_p5, RrC2716_p1, RrC2717_p1, RrC2719_p5, RrC27214_p1, RrC27218_p1, RrC2726_p3, RrC272_p10, RrC272_p2, RrC272_p9,
RrC27312_p1, RrC27313_p1, RrC27369_p1, RrC273_p4, RrC27441_p1, RrC27448_p1, RrC2744_p2, RrC2746_p2, RrC27472_p1, RrC27524_p1, RrC275_p1, RrC27608_p1, RrC2763_p4, RrC27658_p1, RrC2770_p2, RrC27713_p1, RrC27714_p1, RrC27727_p1, RrC2773_p2, RrC2773_p3, RrC2776_p1, RrC2779_p2, RrC27801_p1, RrC2782_p2, RrC2783_p2,
RrC2785_p1, RrC2786_p3, RrC27963_p1, RrC2796_p4, RrC2798_p2, RrC28046_p1, RrC28167_p1, RrC2816_p1, RrC2816_p2, RrC2818_p2, RrC2819_p4, RrC2819_p5, RrC281_p9, RrC2823_p4, RrC2828_p3, RrC28316_p1, RrC2832_p1, RrC2832_p4, RrC28373_p1, RrC28388_p1, RrC283_p10, RrC283_p6, RrC283_p7, RrC283_p8, RrC283_p9,
RrC2842_p1, RrC2848_p3, RrC2856_p5, RrC28584_p1, RrC2861_p1, RrC2862_p2, RrC2864_p2, RrC2866_p3, RrC28672_p1, RrC2869_p1, RrC286_p8, RrC286_p9, RrC2870_p1, RrC2871_p1, RrC28733_p1, RrC28757_p2, RrC2875_p2, RrC28770_p1, RrC2877_p1, RrC2883_p2, RrC28848_p1, RrC288_p9, RrC2894_p4, RrC2896_p2, RrC28988_p1,
RrC28999_p1, RrC2899_p2, RrC2899_p4, RrC289_p7, RrC28_p11, RrC28_p12, RrC28_p2, RrC29005_p1, RrC29018_p1, RrC2902_p2, RrC2902_p3, RrC2903_p1, RrC2904_p1, RrC29067_p1, RrC29074_p1, RrC2907_p1, RrC2909_p5, RrC290_p9, RrC2912_p5, RrC29151_p1, RrC29168_p1, RrC291_p3, RrC291_p4, RrC291_p6, RrC29242_p1,
RrC2924_p3, RrC292_p10, RrC292_p5, RrC2935_p3, RrC2935_p4, RrC2944_p2, RrC2944_p3, RrC2945_p3, RrC294_p1, RrC29508_p1, RrC29517_p1, RrC2952_p1, RrC29559_p1, RrC2956_p2, RrC2959_p3, RrC295_p5, RrC29602_p1, RrC2964_p2, RrC2964_p3, RrC296_p2, RrC296_p4, RrC2973_p3, RrC2975_p1, RrC29774_p1, RrC2978_p3

Regulon: RrC164_p6 targets
